ecModel (Yeast-Species-GEMs, ec_Lachancea_fermentati_GEM): Reactions with no subsystem (part 11 of 17)
Organism: Lachancea fermentati
3357 reactions and 623 genes.

reaction | equation | compartment | EC | gene rule | PMID
r_1169: glycero-3-phospho-1-inositol transport | 1-(sn-glycero-3-phospho)-1D-myo-inositol [extracellular] -> 1-(sn-glycero-3-phospho)-1D-myo-inositol [cytoplasm] | several | - | GIT1 | -
r_1169_REV: glycero-3-phospho-1-inositol transport (reversible) | 1-(sn-glycero-3-phospho)-1D-myo-inositol [cytoplasm] -> 1-(sn-glycero-3-phospho)-1D-myo-inositol [extracellular] | several | - | GIT1 | -
r_3607_REV: 1-(sn-glycero-3-phospho)-1D-myo-inositol transport, cell envelope-cytoplasm (reversible) | 1-(sn-glycero-3-phospho)-1D-myo-inositol [cytoplasm] -> 1-(sn-glycero-3-phospho)-1D-myo-inositol [cell envelope] | several | - | GIT1 | -
r_3607: 1-(sn-glycero-3-phospho)-1D-myo-inositol transport, cell envelope-cytoplasm | 1-(sn-glycero-3-phospho)-1D-myo-inositol [cell envelope] -> 1-(sn-glycero-3-phospho)-1D-myo-inositol [cytoplasm] | several | - | GIT1 | -
r_1170: glycero-3-phosphocholine transport | sn-glycero-3-phosphocholine [extracellular] -> sn-glycero-3-phosphocholine [cytoplasm] | several | - | GIT1 | -
r_1170_REV: glycero-3-phosphocholine transport (reversible) | sn-glycero-3-phosphocholine [cytoplasm] -> sn-glycero-3-phosphocholine [extracellular] | several | - | GIT1 | -
r_3570_REV: sn-glycero-3-phosphocholine transport, ER membrane-cytoplasm (reversible) | sn-glycero-3-phosphocholine [cytoplasm] -> sn-glycero-3-phosphocholine [endoplasmic reticulum membrane] | several | - | - | -
r_3570: sn-glycero-3-phosphocholine transport, ER membrane-cytoplasm | sn-glycero-3-phosphocholine [endoplasmic reticulum membrane] -> sn-glycero-3-phosphocholine [cytoplasm] | several | - | - | -
r_3606_REV: sn-glycero-3-phosphocholine transport, cell envelope-cytoplasm (reversible) | sn-glycero-3-phosphocholine [cytoplasm] -> sn-glycero-3-phosphocholine [cell envelope] | several | - | GIT1 | -
r_3606: sn-glycero-3-phosphocholine transport, cell envelope-cytoplasm | sn-glycero-3-phosphocholine [cell envelope] -> sn-glycero-3-phosphocholine [cytoplasm] | several | - | GIT1 | -
r_1176: guanine transport | guanine [extracellular] + H+ [extracellular] -> guanine [cytoplasm] + H+ [cytoplasm] | several | - | FCY2 or FCY21 or FCY22 or TPN1 | -
r_1819: guanine transport | guanine [cytoplasm] -> guanine [mitochondrion] | several | - | - | -
r_1819_REV: guanine transport (reversible) | guanine [mitochondrion] -> guanine [cytoplasm] | several | - | - | -
r_1176_REV: guanine transport (reversible) | guanine [cytoplasm] + H+ [cytoplasm] -> guanine [extracellular] + H+ [extracellular] | several | - | FCY2 or FCY21 or FCY22 or TPN1 | -
r_1182: isopentenyl diphosphate transport | isopentenyl diphosphate [cytoplasm] -> isopentenyl diphosphate [mitochondrion] | several | - | - | -
r_1182_REV: isopentenyl diphosphate transport (reversible) | isopentenyl diphosphate [mitochondrion] -> isopentenyl diphosphate [cytoplasm] | several | - | - | -
r_1184: L-arganine transport | H+ [extracellular] + L-arginine [extracellular] -> H+ [cytoplasm] + L-arginine [cytoplasm] | several | - | CAN1 or GAP1 or ALP1 | -
r_1185: L-arganine transport | H+ [vacuole] + L-arginine [cytoplasm] -> H+ [cytoplasm] + L-arginine [vacuole] | several | - | YPQ1 or VBA2 | -
r_4161: Probable vacuolar amino acid transporter YPQ3 (PQ-loop repeat-containing protein 3) (Protein RTC2) (Restriction of telomere capping protein 2) | L-arginine [vacuole] -> L-arginine [cytoplasm] | several | - | RTC2 | -
r_1657: arginine transport | H+ [cytoplasm] + L-arginine [cytoplasm] -> H+ [mitochondrion] + L-arginine [mitochondrion] | several | - | RTC2 | -
r_1184_REV: L-arganine transport (reversible) | H+ [cytoplasm] + L-arginine [cytoplasm] -> H+ [extracellular] + L-arginine [extracellular] | several | - | CAN1 or GAP1 or ALP1 | -
r_4161_REV: Probable vacuolar amino acid transporter YPQ3 (PQ-loop repeat-containing protein 3) (Protein RTC2) (Restriction of telomere capping protein 2) (reversible) | L-arginine [cytoplasm] -> L-arginine [vacuole] | several | - | RTC2 | -
r_4366_REV: ATP:L-arginine Nomega-phosphotransferase (reversible) | ATP + L-arginine -> ADP + H+ + N(omega)-phospho-L-arginine | cytoplasm | 2.7.3.3 | - | -
r_4366: ATP:L-arginine Nomega-phosphotransferase | ADP + H+ + N(omega)-phospho-L-arginine -> ATP + L-arginine | cytoplasm | 2.7.3.3 | - | -
r_4367_REV: L-arginine phosphate transport in/out via proton symport (reversible) | H+ [cytoplasm] + N(omega)-phospho-L-arginine [cytoplasm] -> H+ [extracellular] + N(omega)-phospho-L-arginine [extracellular] | several | - | - | -
r_4367: L-arginine phosphate transport in/out via proton symport | H+ [extracellular] + N(omega)-phospho-L-arginine [extracellular] -> H+ [cytoplasm] + N(omega)-phospho-L-arginine [cytoplasm] | several | - | - | -
r_1186: L-asparagine transport | H+ [extracellular] + L-asparagine [extracellular] -> H+ [cytoplasm] + L-asparagine [cytoplasm] | several | - | AGP1 or GNP1 or GAP1 or DIP5 | -
r_1187: L-asparagine transport | H+ [vacuole] + L-asparagine [cytoplasm] -> H+ [cytoplasm] + L-asparagine [vacuole] | several | - | AVT1 | -
r_1658: asparagine transport | L-asparagine [cytoplasm] -> L-asparagine [mitochondrion] | several | - | GNP1 | -
r_1186_REV: L-asparagine transport (reversible) | H+ [cytoplasm] + L-asparagine [cytoplasm] -> H+ [extracellular] + L-asparagine [extracellular] | several | - | AGP1 or GNP1 or GAP1 or DIP5 | -
r_1189: L-aspartate transport | H+ [vacuole] + L-aspartate [vacuole] -> H+ [cytoplasm] + L-aspartate [cytoplasm] | several | - | AVT6 | -
r_1191: L-carnitine transport | (R)-carnitine [extracellular] -> (R)-carnitine [cytoplasm] | several | - | AGP2 | -
r_1673: carnitine transport | (R)-carnitine [cytoplasm] -> (R)-carnitine [peroxisome] | several | - | - | -
r_1674: carnitine-acetylcarnitine carrier | (R)-carnitine [cytoplasm] + O-acetylcarnitine [peroxisome] -> (R)-carnitine [peroxisome] + O-acetylcarnitine [cytoplasm] | several | - | - | -
r_1191_REV: L-carnitine transport (reversible) | (R)-carnitine [cytoplasm] -> (R)-carnitine [extracellular] | several | - | AGP2 | -
r_1195: L-glutamate transport | H+ [vacuole] + L-glutamate [vacuole] -> H+ [cytoplasm] + L-glutamate [cytoplasm] | several | - | AVT6 | -
r_1200: L-histidine transport, vacuolar | H+ [vacuole] + L-histidine [cytoplasm] -> H+ [cytoplasm] + L-histidine [vacuole] | several | - | YPQ1 or VBA2 or VBA3 or VBA1 | -
r_4162: Probable vacuolar amino acid transporter YPQ3 (PQ-loop repeat-containing protein 3) (Protein RTC2) (Restriction of telomere capping protein 2) | L-histidine [vacuole] -> L-histidine [cytoplasm] | several | - | RTC2 | -
r_1837: L-histidine transport, mitochondrial | L-histidine [cytoplasm] -> L-histidine [mitochondrion] | several | - | RTC2 | -
r_1201_REV: L-histidine transport (reversible) | H+ [cytoplasm] + L-histidine [cytoplasm] -> H+ [extracellular] + L-histidine [extracellular] | several | - | TAT1 or HIP1 or GAP1 | -
r_1201: L-histidine transport | H+ [extracellular] + L-histidine [extracellular] -> H+ [cytoplasm] + L-histidine [cytoplasm] | several | - | TAT1 or HIP1 or GAP1 | -
r_4162_REV: Probable vacuolar amino acid transporter YPQ3 (PQ-loop repeat-containing protein 3) (Protein RTC2) (Restriction of telomere capping protein 2) (reversible) | L-histidine [cytoplasm] -> L-histidine [vacuole] | several | - | RTC2 | -
r_1209: L-leucine transport, vacuoluar | H+ [vacuole] + L-leucine [cytoplasm] -> H+ [cytoplasm] + L-leucine [vacuole] | several | - | AVT1 | -
r_1211: L-leucine transport | H+ [extracellular] + L-leucine [extracellular] -> H+ [cytoplasm] + L-leucine [cytoplasm] | several | - | BAP2 or TAT1 or AGP1 or BAP3 or GNP1 or GAP1 | -
r_1211_REV: L-leucine transport (reversible) | H+ [cytoplasm] + L-leucine [cytoplasm] -> H+ [extracellular] + L-leucine [extracellular] | several | - | BAP2 or TAT1 or AGP1 or BAP3 or GNP1 or GAP1 | -
r_1212: L-lysine transport | H+ [vacuole] + L-lysine [cytoplasm] -> H+ [cytoplasm] + L-lysine [vacuole] | several | - | YPQ1 or VBA2 or VBA3 or VBA1 | -
r_4163: Probable vacuolar amino acid transporter YPQ3 (PQ-loop repeat-containing protein 3) (Protein RTC2) (Restriction of telomere capping protein 2) | L-lysine [vacuole] -> L-lysine [cytoplasm] | several | - | RTC2 | -
r_1919: lysine transport | L-lysine [cytoplasm] -> L-lysine [mitochondrion] | several | - | RTC2 | -
r_1213_REV: L-lysine transport (reversible) | H+ [cytoplasm] + L-lysine [cytoplasm] -> H+ [extracellular] + L-lysine [extracellular] | several | - | GAP1 or LYP1 | -
r_1213: L-lysine transport | H+ [extracellular] + L-lysine [extracellular] -> H+ [cytoplasm] + L-lysine [cytoplasm] | several | - | GAP1 or LYP1 | -
r_4163_REV: Probable vacuolar amino acid transporter YPQ3 (PQ-loop repeat-containing protein 3) (Protein RTC2) (Restriction of telomere capping protein 2) (reversible) | L-lysine [cytoplasm] -> L-lysine [vacuole] | several | - | RTC2 | -
r_1215: L-phenylalanine transport | H+ [extracellular] + L-phenylalanine [extracellular] -> H+ [cytoplasm] + L-phenylalanine [cytoplasm] | several | - | BAP2 or AGP1 or BAP3 or GAP1 or TAT2 | -
r_2004: phenylalanine transport | L-phenylalanine [cytoplasm] -> L-phenylalanine [mitochondrion] | several | - | - | -
r_1215_REV: L-phenylalanine transport (reversible) | H+ [cytoplasm] + L-phenylalanine [cytoplasm] -> H+ [extracellular] + L-phenylalanine [extracellular] | several | - | BAP2 or AGP1 or BAP3 or GAP1 or TAT2 | -
r_1216: L-proline transport | H+ [extracellular] + L-proline [extracellular] -> H+ [cytoplasm] + L-proline [cytoplasm] | several | - | GAP1 or PUT4 | -
r_1905: L-proline transport | L-proline [cytoplasm] -> L-proline [mitochondrion] | several | - | - | -
r_4187: L-proline:tRNA(Pro) ligase (AMP-forming) | ATP + L-proline + tRNA(Pro) -> AMP + diphosphate + Pro-tRNA(Pro) | mitochondrion | 6.1.1.15 | AIM10 | -
r_1905_REV: L-proline transport (reversible) | L-proline [mitochondrion] -> L-proline [cytoplasm] | several | - | - | -
r_1216_REV: L-proline transport (reversible) | H+ [cytoplasm] + L-proline [cytoplasm] -> H+ [extracellular] + L-proline [extracellular] | several | - | GAP1 or PUT4 | -
r_1217: L-serine transport | H+ [extracellular] + L-serine [extracellular] -> H+ [cytoplasm] + L-serine [cytoplasm] | several | - | AGP1 or GNP1 or AGP3 or GAP1 or DIP5 or TMS1 | -
r_1907: L-serine transport | L-serine [cytoplasm] -> L-serine [endoplasmic reticulum] | several | - | GAP1 | -
r_1907_REV: L-serine transport (reversible) | L-serine [endoplasmic reticulum] -> L-serine [cytoplasm] | several | - | GAP1 | -
r_2045: serine transport | L-serine [cytoplasm] -> L-serine [mitochondrion] | several | - | GNP1 | -
r_2045_REV: serine transport (reversible) | L-serine [mitochondrion] -> L-serine [cytoplasm] | several | - | GNP1 | -
r_3545: L-serine transport, cytoplasm-ER membrane | L-serine [cytoplasm] -> L-serine [endoplasmic reticulum membrane] | several | - | GAP1 | -
r_2453: PS synthase (1-18:1, 2-18:1), ER membrane | CDP-diacylglycerol (1-18:1, 2-18:1) + L-serine -> H+ + CMP + phosphatidyl-L-serine (1-18:1, 2-18:1) | endoplasmic reticulum membrane | 2.7.8.8 | - | -
r_3545_REV: L-serine transport, cytoplasm-ER membrane (reversible) | L-serine [endoplasmic reticulum membrane] -> L-serine [cytoplasm] | several | - | GAP1 | -
r_1217_REV: L-serine transport (reversible) | H+ [cytoplasm] + L-serine [cytoplasm] -> H+ [extracellular] + L-serine [extracellular] | several | - | AGP1 or GNP1 or AGP3 or GAP1 or DIP5 or TMS1 | -
r_1218: L-threonine transport | H+ [extracellular] + L-threonine [extracellular] -> H+ [cytoplasm] + L-threonine [cytoplasm] | several | - | TAT1 or AGP1 or BAP3 or GNP1 or GAP1 | -
r_2072: threonine transport | L-threonine [cytoplasm] -> L-threonine [mitochondrion] | several | - | GNP1 | -
r_4441: L-threonine transport, vacuoluar | L-threonine [cytoplasm] -> L-threonine [vacuole] | several | - | - | -
r_4441_REV: L-threonine transport, vacuoluar (reversible) | L-threonine [vacuole] -> L-threonine [cytoplasm] | several | - | - | -
r_1218_REV: L-threonine transport (reversible) | H+ [cytoplasm] + L-threonine [cytoplasm] -> H+ [extracellular] + L-threonine [extracellular] | several | - | TAT1 or AGP1 or BAP3 or GNP1 or GAP1 | -
r_1219: L-tryptophan transport | H+ [extracellular] + L-tryptophan [extracellular] -> H+ [cytoplasm] + L-tryptophan [cytoplasm] | several | - | BAP2 or TAT1 or BAP3 or GAP1 or TAT2 | -
r_2082: tryptophan transport | L-tryptophan [cytoplasm] -> L-tryptophan [mitochondrion] | several | - | - | -
r_1219_REV: L-tryptophan transport (reversible) | H+ [cytoplasm] + L-tryptophan [cytoplasm] -> H+ [extracellular] + L-tryptophan [extracellular] | several | - | BAP2 or TAT1 or BAP3 or GAP1 or TAT2 | -
r_1221: L-tyrosine transport | H+ [vacuole] + L-tyrosine [cytoplasm] -> H+ [cytoplasm] + L-tyrosine [vacuole] | several | - | VBA2 or AVT1 | -
r_1223: L-tyrosine transport | H+ [extracellular] + L-tyrosine [extracellular] -> H+ [cytoplasm] + L-tyrosine [cytoplasm] | several | - | BAP2 or TAT1 or AGP1 or BAP3 or GAP1 or TAT2 | -
r_2086: tyrosine transport | L-tyrosine [cytoplasm] -> L-tyrosine [mitochondrion] | several | - | - | -
r_2087: tyrosine transport | L-tyrosine [cytoplasm] -> L-tyrosine [peroxisome] | several | - | - | -
r_2087_REV: tyrosine transport (reversible) | L-tyrosine [peroxisome] -> L-tyrosine [cytoplasm] | several | - | - | -
r_1223_REV: L-tyrosine transport (reversible) | H+ [cytoplasm] + L-tyrosine [cytoplasm] -> H+ [extracellular] + L-tyrosine [extracellular] | several | - | BAP2 or TAT1 or AGP1 or BAP3 or GAP1 or TAT2 | -
r_1224: L-valine transport | H+ [extracellular] + L-valine [extracellular] -> H+ [cytoplasm] + L-valine [cytoplasm] | several | - | BAP2 or TAT1 or AGP1 or BAP3 or GAP1 | -
r_2093: valine transport | L-valine [cytoplasm] -> L-valine [mitochondrion] | several | - | - | -
r_2093_REV: valine transport (reversible) | L-valine [mitochondrion] -> L-valine [cytoplasm] | several | - | - | -
r_1224_REV: L-valine transport (reversible) | H+ [cytoplasm] + L-valine [cytoplasm] -> H+ [extracellular] + L-valine [extracellular] | several | - | BAP2 or TAT1 or AGP1 or BAP3 or GAP1 | -
r_1235: nicotinate transport | nicotinate [extracellular] -> nicotinate [cytoplasm] | several | - | TNA1 | -
r_4605: nicotinate transport | H+ [cytoplasm] + nicotinate [cytoplasm] -> H+ [mitochondrion] + nicotinate [mitochondrion] | several | - | - | -
r_4605_REV: nicotinate transport (reversible) | H+ [mitochondrion] + nicotinate [mitochondrion] -> H+ [cytoplasm] + nicotinate [cytoplasm] | several | - | - | -
r_1235_REV: nicotinate transport (reversible) | nicotinate [cytoplasm] -> nicotinate [extracellular] | several | - | TNA1 | -
r_1236: octadecanoate (n-C18:0) transport | stearate [cytoplasm] -> stearate [peroxisome] | several | - | PXA2 and PXA1 | -
r_1236_REV: octadecanoate (n-C18:0) transport (reversible) | stearate [peroxisome] -> stearate [cytoplasm] | several | - | PXA2 and PXA1 | -
r_3977: stearate [cytoplasm] SLIME rxn | stearate -> 0.283475 fatty acid backbone + 0.284483 C18:0 chain | cytoplasm | - | - | -
r_3512: stearate transport, cytoplasm-ER membrane | stearate [cytoplasm] -> stearate [endoplasmic reticulum membrane] | several | - | - | -
r_3512_REV: stearate transport, cytoplasm-ER membrane (reversible) | stearate [endoplasmic reticulum membrane] -> stearate [cytoplasm] | several | - | - | -
r_3573: octadecanoate (n-C18:0) transport, cytoplasm-lipid particle | stearate [cytoplasm] -> stearate [lipid particle] | several | - | - | -
r_3573_REV: octadecanoate (n-C18:0) transport, cytoplasm-lipid particle (reversible) | stearate [lipid particle] -> stearate [cytoplasm] | several | - | - | -
r_1981_REV: octadecanoate (n-C18:0) transport (reversible) | stearate [cytoplasm] -> stearate [extracellular] | several | - | - | -
r_1981: octadecanoate (n-C18:0) transport | stearate [extracellular] -> stearate [cytoplasm] | several | - | - | -
r_3610_REV: stearate transport, cell envelope-cytoplasm (reversible) | stearate [cytoplasm] -> stearate [cell envelope] | several | - | - | -
r_3610: stearate transport, cell envelope-cytoplasm | stearate [cell envelope] -> stearate [cytoplasm] | several | - | - | -
r_3679_REV: stearate transport, mitochondrial membrane-cytoplasm (reversible) | stearate [cytoplasm] -> stearate [mitochondrial membrane] | several | - | - | -
r_3679: stearate transport, mitochondrial membrane-cytoplasm | stearate [mitochondrial membrane] -> stearate [cytoplasm] | several | - | - | -
r_1241: pantothenate transport | (R)-pantothenate [extracellular] + H+ [extracellular] -> (R)-pantothenate [cytoplasm] + H+ [cytoplasm] | several | - | FEN2 | -
r_1241_REV: pantothenate transport (reversible) | (R)-pantothenate [cytoplasm] + H+ [cytoplasm] -> (R)-pantothenate [extracellular] + H+ [extracellular] | several | - | FEN2 | -
r_1249: potassium transport | H+ [extracellular] + potassium [extracellular] -> H+ [cytoplasm] + potassium [cytoplasm] | several | - | NHX1 or TRK1 | -
r_1249_REV: potassium transport (reversible) | H+ [cytoplasm] + potassium [cytoplasm] -> H+ [extracellular] + potassium [extracellular] | several | - | NHX1 or TRK1 | -
r_4167_REV: Vacuolar cation-chloride cotransporter 1 (Vacuolar homolog of CCC family protein 1) (reversible) | potassium [cytoplasm] + sodium [cytoplasm] + chloride [cytoplasm] -> sodium [vacuole] + potassium [vacuole] + chloride [vacuole] | several | 3.6.3.7 | VHC1 | -
r_4167: Vacuolar cation-chloride cotransporter 1 (Vacuolar homolog of CCC family protein 1) | sodium [vacuole] + potassium [vacuole] + chloride [vacuole] -> potassium [cytoplasm] + sodium [cytoplasm] + chloride [cytoplasm] | several | 3.6.3.7 | VHC1 | -
r_4263_REV: Anion/proton exchange transporter GEF1 (CLC protein GEF1) (ClC-A) (ClC-Y1) (Voltage-gated chloride channel) [Cleaved into: GEF1 N-terminal; GEF1 C-terminal] (reversible) | chloride [cytoplasm] -> chloride [Golgi] | several | - | GEF1 | -
r_4263: Anion/proton exchange transporter GEF1 (CLC protein GEF1) (ClC-A) (ClC-Y1) (Voltage-gated chloride channel) [Cleaved into: GEF1 N-terminal; GEF1 C-terminal] | chloride [Golgi] -> chloride [cytoplasm] | several | - | GEF1 | -
r_4588_REV: chloride transport (reversible) | chloride [cytoplasm] -> chloride [extracellular] | several | - | BOR1 | -
r_4588: chloride transport | chloride [extracellular] -> chloride [cytoplasm] | several | - | BOR1 | -
r_1260: spermidine transport | H+ [cytoplasm] + spermidine [extracellular] -> H+ [extracellular] + spermidine [cytoplasm] | several | - | AGP2 or DUR3 or GAP1 or TPO4 or SAM3 | -
r_1261: spermidine transport | H+ [vacuole] + spermidine [cytoplasm] -> H+ [cytoplasm] + spermidine [vacuole] | several | - | TPO4 | -
r_1261_REV: spermidine transport (reversible) | H+ [cytoplasm] + spermidine [vacuole] -> H+ [vacuole] + spermidine [cytoplasm] | several | - | TPO4 | -
r_1260_REV: spermidine transport (reversible) | H+ [extracellular] + spermidine [cytoplasm] -> H+ [cytoplasm] + spermidine [extracellular] | several | - | AGP2 or DUR3 or GAP1 or TPO4 or SAM3 | -
r_1262: spermine transport | H+ [cytoplasm] + spermine [extracellular] -> H+ [extracellular] + spermine [cytoplasm] | several | - | TPO2 or TPO4 or TPO3 | -
r_1263: spermine transport | H+ [vacuole] + spermine [cytoplasm] -> H+ [cytoplasm] + spermine [vacuole] | several | - | TPO2 or TPO4 or TPO3 | -
r_1263_REV: spermine transport (reversible) | H+ [cytoplasm] + spermine [vacuole] -> H+ [vacuole] + spermine [cytoplasm] | several | - | TPO2 or TPO4 or TPO3 | -
r_1262_REV: spermine transport (reversible) | H+ [extracellular] + spermine [cytoplasm] -> H+ [cytoplasm] + spermine [extracellular] | several | - | TPO2 or TPO4 or TPO3 | -
r_1268: taurine transport | taurine [cytoplasm] -> taurine [extracellular] | several | - | - | -
r_1268_REV: taurine transport (reversible) | taurine [extracellular] -> taurine [cytoplasm] | several | - | - | -
r_2079: trehalose transporter | H+ [cytoplasm] + trehalose [cytoplasm] -> H+ [extracellular] + trehalose [extracellular] | several | - | MAL11 | -
r_2079_REV: trehalose transporter (reversible) | H+ [extracellular] + trehalose [extracellular] -> H+ [cytoplasm] + trehalose [cytoplasm] | several | - | MAL11 | -
r_2080: trehalose vacuolar transport | trehalose [cytoplasm] -> trehalose [vacuole] | several | - | - | -
r_2080_REV: trehalose vacuolar transport (reversible) | trehalose [vacuole] -> trehalose [cytoplasm] | several | - | - | -
r_3428: IPC synthase (PI (1-16:0, 2-16:1) ceramide-1 (C24)) | ceramide-1 (C24) [Golgi] + 1-phosphatidyl-1D-myo-inositol (1-16:0, 2-16:1) [Golgi membrane] -> inositol-P-ceramide A (C24) [Golgi] + diglyceride (1-16:0, 2-16:1) [Golgi membrane] | several | 2.-.-.- | KEI1 and AUR1 | -
r_3429: IPC synthase (PI (1-16:1, 2-16:1) ceramide-1 (C24)) | ceramide-1 (C24) [Golgi] + 1-phosphatidyl-1D-myo-inositol (1-16:1, 2-16:1) [Golgi membrane] -> inositol-P-ceramide A (C24) [Golgi] + diglyceride (1-16:1, 2-16:1) [Golgi membrane] | several | 2.-.-.- | KEI1 and AUR1 | -
r_3431: IPC synthase (PI (1-18:1, 2-16:1) ceramide-1 (C24)) | ceramide-1 (C24) [Golgi] + 1-phosphatidyl-1D-myo-inositol (1-18:1, 2-16:1) [Golgi membrane] -> inositol-P-ceramide A (C24) [Golgi] + diglyceride (1-18:1, 2-16:1) [Golgi membrane] | several | 2.-.-.- | KEI1 and AUR1 | -
r_3432: IPC synthase (PI (1-16:0, 2-18:1) ceramide-1 (C24)) | ceramide-1 (C24) [Golgi] + 1-phosphatidyl-1D-myo-inositol (1-16:0, 2-18:1) [Golgi membrane] -> inositol-P-ceramide A (C24) [Golgi] + diglyceride (1-16:0, 2-18:1) [Golgi membrane] | several | 2.-.-.- | KEI1 and AUR1 | -
r_3433: IPC synthase (PI (1-16:1, 2-18:1) ceramide-1 (C24)) | ceramide-1 (C24) [Golgi] + 1-phosphatidyl-1D-myo-inositol (1-16:1, 2-18:1) [Golgi membrane] -> inositol-P-ceramide A (C24) [Golgi] + diglyceride (1-16:1, 2-18:1) [Golgi membrane] | several | 2.-.-.- | KEI1 and AUR1 | -
r_3435: IPC synthase (PI (1-18:1, 2-18:1) ceramide-1 (C24)) | ceramide-1 (C24) [Golgi] + 1-phosphatidyl-1D-myo-inositol (1-18:1, 2-18:1) [Golgi membrane] -> inositol-P-ceramide A (C24) [Golgi] + diglyceride (1-18:1, 2-18:1) [Golgi membrane] | several | 2.-.-.- | KEI1 and AUR1 | -
r_3436: IPC synthase (PI (1-16:0, 2-16:1) ceramide-1 (C26)) | ceramide-1 (C26) [Golgi] + 1-phosphatidyl-1D-myo-inositol (1-16:0, 2-16:1) [Golgi membrane] -> inositol-P-ceramide A (C26) [Golgi] + diglyceride (1-16:0, 2-16:1) [Golgi membrane] | several | 2.-.-.- | KEI1 and AUR1 | -
r_3437: IPC synthase (PI (1-16:1, 2-16:1) ceramide-1 (C26)) | ceramide-1 (C26) [Golgi] + 1-phosphatidyl-1D-myo-inositol (1-16:1, 2-16:1) [Golgi membrane] -> inositol-P-ceramide A (C26) [Golgi] + diglyceride (1-16:1, 2-16:1) [Golgi membrane] | several | 2.-.-.- | KEI1 and AUR1 | -
r_3439: IPC synthase (PI (1-18:1, 2-16:1) ceramide-1 (C26)) | ceramide-1 (C26) [Golgi] + 1-phosphatidyl-1D-myo-inositol (1-18:1, 2-16:1) [Golgi membrane] -> inositol-P-ceramide A (C26) [Golgi] + diglyceride (1-18:1, 2-16:1) [Golgi membrane] | several | 2.-.-.- | KEI1 and AUR1 | -
r_3440: IPC synthase (PI (1-16:0, 2-18:1) ceramide-1 (C26)) | ceramide-1 (C26) [Golgi] + 1-phosphatidyl-1D-myo-inositol (1-16:0, 2-18:1) [Golgi membrane] -> inositol-P-ceramide A (C26) [Golgi] + diglyceride (1-16:0, 2-18:1) [Golgi membrane] | several | 2.-.-.- | KEI1 and AUR1 | -
r_3441: IPC synthase (PI (1-16:1, 2-18:1) ceramide-1 (C26)) | ceramide-1 (C26) [Golgi] + 1-phosphatidyl-1D-myo-inositol (1-16:1, 2-18:1) [Golgi membrane] -> inositol-P-ceramide A (C26) [Golgi] + diglyceride (1-16:1, 2-18:1) [Golgi membrane] | several | 2.-.-.- | KEI1 and AUR1 | -
r_3443: IPC synthase (PI (1-18:1, 2-18:1) ceramide-1 (C26)) | ceramide-1 (C26) [Golgi] + 1-phosphatidyl-1D-myo-inositol (1-18:1, 2-18:1) [Golgi membrane] -> inositol-P-ceramide A (C26) [Golgi] + diglyceride (1-18:1, 2-18:1) [Golgi membrane] | several | 2.-.-.- | KEI1 and AUR1 | -
r_3460: IPC synthase (PI (1-16:0, 2-16:1) ceramide-2 (C24)) | ceramide-2 (C24) [Golgi] + 1-phosphatidyl-1D-myo-inositol (1-16:0, 2-16:1) [Golgi membrane] -> inositol-P-ceramide B (C24) [Golgi] + diglyceride (1-16:0, 2-16:1) [Golgi membrane] | several | 2.-.-.- | KEI1 and AUR1 | -
r_3461: IPC synthase (PI (1-16:1, 2-16:1) ceramide-2 (C24)) | ceramide-2 (C24) [Golgi] + 1-phosphatidyl-1D-myo-inositol (1-16:1, 2-16:1) [Golgi membrane] -> inositol-P-ceramide B (C24) [Golgi] + diglyceride (1-16:1, 2-16:1) [Golgi membrane] | several | 2.-.-.- | KEI1 and AUR1 | -
r_3463: IPC synthase (PI (1-18:1, 2-16:1) ceramide-2 (C24)) | ceramide-2 (C24) [Golgi] + 1-phosphatidyl-1D-myo-inositol (1-18:1, 2-16:1) [Golgi membrane] -> inositol-P-ceramide B (C24) [Golgi] + diglyceride (1-18:1, 2-16:1) [Golgi membrane] | several | 2.-.-.- | KEI1 and AUR1 | -
r_3464: IPC synthase (PI (1-16:0, 2-18:1) ceramide-2 (C24)) | ceramide-2 (C24) [Golgi] + 1-phosphatidyl-1D-myo-inositol (1-16:0, 2-18:1) [Golgi membrane] -> inositol-P-ceramide B (C24) [Golgi] + diglyceride (1-16:0, 2-18:1) [Golgi membrane] | several | 2.-.-.- | KEI1 and AUR1 | -
r_3465: IPC synthase (PI (1-16:1, 2-18:1) ceramide-2 (C24)) | ceramide-2 (C24) [Golgi] + 1-phosphatidyl-1D-myo-inositol (1-16:1, 2-18:1) [Golgi membrane] -> inositol-P-ceramide B (C24) [Golgi] + diglyceride (1-16:1, 2-18:1) [Golgi membrane] | several | 2.-.-.- | KEI1 and AUR1 | -
r_3467: IPC synthase (PI (1-18:1, 2-18:1) ceramide-2 (C24)) | ceramide-2 (C24) [Golgi] + 1-phosphatidyl-1D-myo-inositol (1-18:1, 2-18:1) [Golgi membrane] -> inositol-P-ceramide B (C24) [Golgi] + diglyceride (1-18:1, 2-18:1) [Golgi membrane] | several | 2.-.-.- | KEI1 and AUR1 | -
r_3468: IPC synthase (PI (1-16:0, 2-16:1) ceramide-2 (C26)) | ceramide-2 (C26) [Golgi] + 1-phosphatidyl-1D-myo-inositol (1-16:0, 2-16:1) [Golgi membrane] -> inositol-P-ceramide B (C26) [Golgi] + diglyceride (1-16:0, 2-16:1) [Golgi membrane] | several | 2.-.-.- | KEI1 and AUR1 | -
r_3469: IPC synthase (PI (1-16:1, 2-16:1) ceramide-2 (C26)) | ceramide-2 (C26) [Golgi] + 1-phosphatidyl-1D-myo-inositol (1-16:1, 2-16:1) [Golgi membrane] -> inositol-P-ceramide B (C26) [Golgi] + diglyceride (1-16:1, 2-16:1) [Golgi membrane] | several | 2.-.-.- | KEI1 and AUR1 | -
r_3471: IPC synthase (PI (1-18:1, 2-16:1) ceramide-2 (C26)) | ceramide-2 (C26) [Golgi] + 1-phosphatidyl-1D-myo-inositol (1-18:1, 2-16:1) [Golgi membrane] -> inositol-P-ceramide B (C26) [Golgi] + diglyceride (1-18:1, 2-16:1) [Golgi membrane] | several | 2.-.-.- | KEI1 and AUR1 | -
r_3472: IPC synthase (PI (1-16:0, 2-18:1) ceramide-2 (C26)) | ceramide-2 (C26) [Golgi] + 1-phosphatidyl-1D-myo-inositol (1-16:0, 2-18:1) [Golgi membrane] -> inositol-P-ceramide B (C26) [Golgi] + diglyceride (1-16:0, 2-18:1) [Golgi membrane] | several | 2.-.-.- | KEI1 and AUR1 | -
r_3473: IPC synthase (PI (1-16:1, 2-18:1) ceramide-2 (C26)) | ceramide-2 (C26) [Golgi] + 1-phosphatidyl-1D-myo-inositol (1-16:1, 2-18:1) [Golgi membrane] -> inositol-P-ceramide B (C26) [Golgi] + diglyceride (1-16:1, 2-18:1) [Golgi membrane] | several | 2.-.-.- | KEI1 and AUR1 | -
r_3475: IPC synthase (PI (1-18:1, 2-18:1) ceramide-2 (C26)) | ceramide-2 (C26) [Golgi] + 1-phosphatidyl-1D-myo-inositol (1-18:1, 2-18:1) [Golgi membrane] -> inositol-P-ceramide B (C26) [Golgi] + diglyceride (1-18:1, 2-18:1) [Golgi membrane] | several | 2.-.-.- | KEI1 and AUR1 | -
r_3963: 1-phosphatidyl-1D-myo-inositol (1-16:0, 2-16:1) [cytoplasm] SLIME rxn | 1-phosphatidyl-1D-myo-inositol (1-16:0, 2-16:1) -> 0.809028 1-phosphatidyl-1D-myo-inositol backbone + 0.256429 C16:0 chain + 0.254413 C16:1 chain | cytoplasm | - | - | -
r_3964: 1-phosphatidyl-1D-myo-inositol (1-16:1, 2-16:1) [cytoplasm] SLIME rxn | 1-phosphatidyl-1D-myo-inositol (1-16:1, 2-16:1) -> 0.807012 1-phosphatidyl-1D-myo-inositol backbone + 0.508826 C16:1 chain | cytoplasm | - | - | -
r_3966: 1-phosphatidyl-1D-myo-inositol (1-18:1, 2-16:1) [cytoplasm] SLIME rxn | 1-phosphatidyl-1D-myo-inositol (1-18:1, 2-16:1) -> 0.835066 1-phosphatidyl-1D-myo-inositol backbone + 0.254413 C16:1 chain + 0.282467 C18:1 chain | cytoplasm | - | - | -
r_3967: 1-phosphatidyl-1D-myo-inositol (1-16:0, 2-18:1) [cytoplasm] SLIME rxn | 1-phosphatidyl-1D-myo-inositol (1-16:0, 2-18:1) -> 0.837082 1-phosphatidyl-1D-myo-inositol backbone + 0.256429 C16:0 chain + 0.282467 C18:1 chain | cytoplasm | - | - | -
r_3968: 1-phosphatidyl-1D-myo-inositol (1-16:1, 2-18:1) [cytoplasm] SLIME rxn | 1-phosphatidyl-1D-myo-inositol (1-16:1, 2-18:1) -> 0.835066 1-phosphatidyl-1D-myo-inositol backbone + 0.254413 C16:1 chain + 0.282467 C18:1 chain | cytoplasm | - | - | -
r_3970: 1-phosphatidyl-1D-myo-inositol (1-18:1, 2-18:1) [cytoplasm] SLIME rxn | 1-phosphatidyl-1D-myo-inositol (1-18:1, 2-18:1) -> 0.86312 1-phosphatidyl-1D-myo-inositol backbone + 0.564934 C18:1 chain | cytoplasm | - | - | -
r_3971: ergosteryl palmitoleate [endoplasmic reticulum membrane] SLIME rxn | ergosteryl palmitoleate [endoplasmic reticulum membrane] -> 0.633054 ergosterol ester backbone [endoplasmic reticulum membrane] + 0.254413 C16:1 chain [cytoplasm] | several | - | - | -
r_3973: ergosterol ester transport, ER membrane-cytoplasm | ergosterol ester backbone [endoplasmic reticulum membrane] -> ergosterol ester backbone [cytoplasm] | several | - | - | -
r_3973_REV: ergosterol ester transport, ER membrane-cytoplasm (reversible) | ergosterol ester backbone [cytoplasm] -> ergosterol ester backbone [endoplasmic reticulum membrane] | several | - | - | -
r_3972: ergosteryl oleate [endoplasmic reticulum membrane] SLIME rxn | ergosteryl oleate [endoplasmic reticulum membrane] -> 0.661108 ergosterol ester backbone [endoplasmic reticulum membrane] + 0.282467 C18:1 chain [cytoplasm] | several | - | - | -
r_3975: palmitate [cytoplasm] SLIME rxn | palmitate -> 0.255421 fatty acid backbone + 0.256429 C16:0 chain | cytoplasm | - | - | -
r_3988: phosphatidylcholine (1-16:0, 2-16:1) [endoplasmic reticulum membrane] SLIME rxn | phosphatidylcholine (1-16:0, 2-16:1) [endoplasmic reticulum membrane] -> 0.732035 phosphatidylcholine backbone [endoplasmic reticulum membrane] + 0.256429 C16:0 chain [cytoplasm] + 0.254413 C16:1 chain [cytoplasm] | several | - | - | -
r_3996: phosphatidylcholine transport, ER membrane-cytoplasm | phosphatidylcholine backbone [endoplasmic reticulum membrane] -> phosphatidylcholine backbone [cytoplasm] | several | - | - | -
r_3996_REV: phosphatidylcholine transport, ER membrane-cytoplasm (reversible) | phosphatidylcholine backbone [cytoplasm] -> phosphatidylcholine backbone [endoplasmic reticulum membrane] | several | - | - | -
r_3989: phosphatidylcholine (1-16:1, 2-16:1) [endoplasmic reticulum membrane] SLIME rxn | phosphatidylcholine (1-16:1, 2-16:1) [endoplasmic reticulum membrane] -> 0.730019 phosphatidylcholine backbone [endoplasmic reticulum membrane] + 0.508826 C16:1 chain [cytoplasm] | several | - | - | -
r_3990: phosphatidylcholine (1-18:0, 2-16:1) [endoplasmic reticulum membrane] SLIME rxn | phosphatidylcholine (1-18:0, 2-16:1) [endoplasmic reticulum membrane] -> 0.744089 phosphatidylcholine backbone [endoplasmic reticulum membrane] + 0.254413 C16:1 chain [cytoplasm] + 0.284483 C18:0 chain [cytoplasm] | several | - | - | -
r_3991: phosphatidylcholine (1-18:1, 2-16:1) [endoplasmic reticulum membrane] SLIME rxn | phosphatidylcholine (1-18:1, 2-16:1) [endoplasmic reticulum membrane] -> 0.742074 phosphatidylcholine backbone [endoplasmic reticulum membrane] + 0.254413 C16:1 chain [cytoplasm] + 0.282467 C18:1 chain [cytoplasm] | several | - | - | -
r_3992: phosphatidylcholine (1-16:0, 2-18:1) [endoplasmic reticulum membrane] SLIME rxn | phosphatidylcholine (1-16:0, 2-18:1) [endoplasmic reticulum membrane] -> 0.760089 phosphatidylcholine backbone [endoplasmic reticulum membrane] + 0.256429 C16:0 chain [cytoplasm] + 0.282467 C18:1 chain [cytoplasm] | several | - | - | -
r_3993: phosphatidylcholine (1-16:1, 2-18:1) [endoplasmic reticulum membrane] SLIME rxn | phosphatidylcholine (1-16:1, 2-18:1) [endoplasmic reticulum membrane] -> 0.758073 phosphatidylcholine backbone [endoplasmic reticulum membrane] + 0.254413 C16:1 chain [cytoplasm] + 0.282467 C18:1 chain [cytoplasm] | several | - | - | -
r_3994: phosphatidylcholine (1-18:0, 2-18:1) [endoplasmic reticulum membrane] SLIME rxn | phosphatidylcholine (1-18:0, 2-18:1) [endoplasmic reticulum membrane] -> 0.772143 phosphatidylcholine backbone [endoplasmic reticulum membrane] + 0.284483 C18:0 chain [cytoplasm] + 0.282467 C18:1 chain [cytoplasm] | several | - | - | -
r_3995: phosphatidylcholine (1-18:1, 2-18:1) [endoplasmic reticulum membrane] SLIME rxn | phosphatidylcholine (1-18:1, 2-18:1) [endoplasmic reticulum membrane] -> 0.770127 phosphatidylcholine backbone [endoplasmic reticulum membrane] + 0.564934 C18:1 chain [cytoplasm] | several | - | - | -
r_3997: phosphatidylethanolamine (1-16:0, 2-16:1) [endoplasmic reticulum membrane] SLIME rxn | phosphatidylethanolamine (1-16:0, 2-16:1) [endoplasmic reticulum membrane] -> 0.689954 phosphatidylethanolamine backbone [endoplasmic reticulum membrane] + 0.256429 C16:0 chain [cytoplasm] + 0.254413 C16:1 chain [cytoplasm] | several | - | - | -
r_4005: phosphatidylethanolamine transport, ER membrane-cytoplasm | phosphatidylethanolamine backbone [endoplasmic reticulum membrane] -> phosphatidylethanolamine backbone [cytoplasm] | several | - | - | -
r_4005_REV: phosphatidylethanolamine transport, ER membrane-cytoplasm (reversible) | phosphatidylethanolamine backbone [cytoplasm] -> phosphatidylethanolamine backbone [endoplasmic reticulum membrane] | several | - | - | -
r_3998: phosphatidylethanolamine (1-16:1, 2-16:1) [endoplasmic reticulum membrane] SLIME rxn | phosphatidylethanolamine (1-16:1, 2-16:1) [endoplasmic reticulum membrane] -> 0.687939 phosphatidylethanolamine backbone [endoplasmic reticulum membrane] + 0.508826 C16:1 chain [cytoplasm] | several | - | - | -
r_3999: phosphatidylethanolamine (1-18:0, 2-16:1) [endoplasmic reticulum membrane] SLIME rxn | phosphatidylethanolamine (1-18:0, 2-16:1) [endoplasmic reticulum membrane] -> 0.718008 phosphatidylethanolamine backbone [endoplasmic reticulum membrane] + 0.254413 C16:1 chain [cytoplasm] + 0.284483 C18:0 chain [cytoplasm] | several | - | - | -
r_4000: phosphatidylethanolamine (1-18:1, 2-16:1) [endoplasmic reticulum membrane] SLIME rxn | phosphatidylethanolamine (1-18:1, 2-16:1) [endoplasmic reticulum membrane] -> 0.715992 phosphatidylethanolamine backbone [endoplasmic reticulum membrane] + 0.254413 C16:1 chain [cytoplasm] + 0.282467 C18:1 chain [cytoplasm] | several | - | - | -
r_4001: phosphatidylethanolamine (1-16:0, 2-18:1) [endoplasmic reticulum membrane] SLIME rxn | phosphatidylethanolamine (1-16:0, 2-18:1) [endoplasmic reticulum membrane] -> 0.718008 phosphatidylethanolamine backbone [endoplasmic reticulum membrane] + 0.256429 C16:0 chain [cytoplasm] + 0.282467 C18:1 chain [cytoplasm] | several | - | - | -
r_4002: phosphatidylethanolamine (1-16:1, 2-18:1) [endoplasmic reticulum membrane] SLIME rxn | phosphatidylethanolamine (1-16:1, 2-18:1) [endoplasmic reticulum membrane] -> 0.715992 phosphatidylethanolamine backbone [endoplasmic reticulum membrane] + 0.254413 C16:1 chain [cytoplasm] + 0.282467 C18:1 chain [cytoplasm] | several | - | - | -
r_4003: phosphatidylethanolamine (1-18:0, 2-18:1) [endoplasmic reticulum membrane] SLIME rxn | phosphatidylethanolamine (1-18:0, 2-18:1) [endoplasmic reticulum membrane] -> 0.746062 phosphatidylethanolamine backbone [endoplasmic reticulum membrane] + 0.284483 C18:0 chain [cytoplasm] + 0.282467 C18:1 chain [cytoplasm] | several | - | - | -
r_4004: phosphatidylethanolamine (1-18:1, 2-18:1) [endoplasmic reticulum membrane] SLIME rxn | phosphatidylethanolamine (1-18:1, 2-18:1) [endoplasmic reticulum membrane] -> 0.744046 phosphatidylethanolamine backbone [endoplasmic reticulum membrane] + 0.564934 C18:1 chain [cytoplasm] | several | - | - | -
r_4006: triglyceride (1-16:0, 2-16:1, 3-16:0) [endoplasmic reticulum membrane] SLIME rxn | triglyceride (1-16:0, 2-16:1, 3-16:0) [endoplasmic reticulum membrane] -> 0.80532 triglyceride backbone [endoplasmic reticulum membrane] + 0.512858 C16:0 chain [cytoplasm] + 0.254413 C16:1 chain [cytoplasm] | several | - | - | -
r_4038: triglyceride transport, ER membrane-cytoplasm | triglyceride backbone [endoplasmic reticulum membrane] -> triglyceride backbone [cytoplasm] | several | - | - | -
r_4038_REV: triglyceride transport, ER membrane-cytoplasm (reversible) | triglyceride backbone [cytoplasm] -> triglyceride backbone [endoplasmic reticulum membrane] | several | - | - | -
r_4007: triglyceride (1-16:0, 2-18:1, 3-16:0) [endoplasmic reticulum membrane] SLIME rxn | triglyceride (1-16:0, 2-18:1, 3-16:0) [endoplasmic reticulum membrane] -> 0.833373 triglyceride backbone [endoplasmic reticulum membrane] + 0.512858 C16:0 chain [cytoplasm] + 0.282467 C18:1 chain [cytoplasm] | several | - | - | -
r_4008: triglyceride (1-16:1, 2-16:1, 3-16:0) [endoplasmic reticulum membrane] SLIME rxn | triglyceride (1-16:1, 2-16:1, 3-16:0) [endoplasmic reticulum membrane] -> 0.803304 triglyceride backbone [endoplasmic reticulum membrane] + 0.256429 C16:0 chain [cytoplasm] + 0.508826 C16:1 chain [cytoplasm] | several | - | - | -
r_4009: triglyceride (1-16:1, 2-18:1, 3-16:0) [endoplasmic reticulum membrane] SLIME rxn | triglyceride (1-16:1, 2-18:1, 3-16:0) [endoplasmic reticulum membrane] -> 0.831358 triglyceride backbone [endoplasmic reticulum membrane] + 0.256429 C16:0 chain [cytoplasm] + 0.254413 C16:1 chain [cytoplasm] + 0.282467 C18:1 chain [cytoplasm] | several | - | - | -
r_4010: triglyceride (1-18:0, 2-16:1, 3-16:0) [endoplasmic reticulum membrane] SLIME rxn | triglyceride (1-18:0, 2-16:1, 3-16:0) [endoplasmic reticulum membrane] -> 0.833373 triglyceride backbone [endoplasmic reticulum membrane] + 0.256429 C16:0 chain [cytoplasm] + 0.254413 C16:1 chain [cytoplasm] + 0.284483 C18:0 chain [cytoplasm] | several | - | - | -